A KEGG organism pathway
Organism: Mucisphaera calidilacus (Prokaryotes > Bacteria > Planctomycetota > Mucisphaera)
Derived from the reference map by orthology, which does not show that the pathway is active here.

## Reaction sequence 1
(1) UMP <=> UDP. ATP + UMP <=> ADP + UDP (R00158, EC 2.7.4.22). Catalysed by uridylate kinase: pyrH (Pan265_21330).
(2) UDP <=> UTP. ATP + UDP <=> ADP + UTP (R00156, EC 2.7.4.6). Catalysed by nucleoside-diphosphate kinase: ndk (Pan265_10940).
(3) UTP => CTP. ATP + UTP + Ammonia <=> ADP + Orthophosphate + CTP (R00571, EC 6.3.4.2). Catalysed by CTP synthase: pyrG (Pan265_16590). Alternatively: ATP + UTP + L-Glutamine + H2O <=> ADP + Orthophosphate + CTP + L-Glutamate (R00573, EC 6.3.4.2). Catalysed by CTP synthase: pyrG.
(4) CTP <=> CDP. ATP + CDP <=> ADP + CTP (R00570, EC 2.7.4.6). Catalysed by nucleoside-diphosphate kinase: ndk.

## Reaction sequence 2
(1) L-Glutamine => Carbamoyl phosphate. 2 ATP + L-Glutamine + HCO3- + H2O <=> 2 ADP + Orthophosphate + L-Glutamate + Carbamoyl phosphate (R00575, EC 6.3.5.5). Catalysed by carbamoyl-phosphate synthase large subunit: carB (Pan265_22040); carbamoyl-phosphate synthase small subunit: carA (Pan265_11480).
(2) Carbamoyl phosphate => N-Carbamoyl-L-aspartate. Carbamoyl phosphate + L-Aspartate <=> Orthophosphate + N-Carbamoyl-L-aspartate (R01397, EC 2.1.3.2). Catalysed by aspartate carbamoyltransferase catalytic subunit: pyrB (Pan265_15980).
(3) N-Carbamoyl-L-aspartate <=> (S)-Dihydroorotate. (S)-Dihydroorotate + H2O <=> N-Carbamoyl-L-aspartate (R01993, EC 3.5.2.3). Catalysed by dihydroorotase: pyrC (Pan265_12390).
(4) (S)-Dihydroorotate <=> Orotate. (S)-Dihydroorotate + Quinone <=> Orotate + Hydroquinone (R01868, EC 1.3.5.2). Catalysed by dihydroorotate dehydrogenase: pyrDB (Pan265_14840).
(5) Orotate + 5-Phospho-alpha-D-ribose 1-diphosphate <=> Orotidine 5'-phosphate. Orotidine 5'-phosphate + Diphosphate <=> Orotate + 5-Phospho-alpha-D-ribose 1-diphosphate (R01870, EC 2.4.2.10). Catalysed by orotate phosphoribosyltransferase: pyrE (Pan265_25770).
(6) Orotidine 5'-phosphate => UMP. Orotidine 5'-phosphate <=> UMP + CO2 (R00965, EC 4.1.1.23). Catalysed by orotidine-5'-phosphate decarboxylase: Pan265_16400.

## Reaction sequence 3
(1) UDP => dUDP. dUDP + Thioredoxin disulfide + H2O <=> Thioredoxin + UDP (R02018, EC 1.17.4.1). Catalysed by ribonucleoside-diphosphate reductase alpha chain: nrdJ_1 (Pan265_06550).
(2) dUDP <=> dUTP. ATP + dUDP <=> ADP + dUTP (R02331, EC 2.7.4.6). Catalysed by nucleoside-diphosphate kinase: ndk.
(3) dUTP => dUMP. dUTP + H2O <=> dUMP + Diphosphate (R02100, EC 3.6.1.23). Catalysed by dUTP diphosphatase: dut (Pan265_01900).
(4) dUMP => dTMP. dUMP + 5,10-Methylenetetrahydrofolate <=> Dihydrofolate + dTMP (R02101, EC 2.1.1.45). Catalysed by thymidylate synthase: thyA (Pan265_09690).
(5) dTMP => dTDP. ATP + dTMP <=> ADP + dTDP (R02094, EC 2.7.4.9). Catalysed by dTMP kinase: tmk (Pan265_23180).
(6) dTDP <=> dTTP. ATP + dTDP <=> ADP + dTTP (R02093, EC 2.7.4.6). Catalysed by nucleoside-diphosphate kinase: ndk.

## Reaction sequence 4
(1) ADP => dADP. dADP + Thioredoxin disulfide + H2O <=> Thioredoxin + ADP (R02017, EC 1.17.4.1). Catalysed by ribonucleoside-diphosphate reductase alpha chain: nrdJ_1.
(2) dADP => dATP. ATP + dADP <=> ADP + dATP (R01137, EC 2.7.4.6). Catalysed by nucleoside-diphosphate kinase: ndk.
(3) New starting compound: GDP => dGDP. dGDP + Thioredoxin disulfide + H2O <=> GDP + Thioredoxin (R02019, EC 1.17.4.1). Catalysed by ribonucleoside-diphosphate reductase alpha chain: nrdJ_1.
(4) dGDP => dGTP. ATP + dGDP <=> ADP + dGTP (R01857, EC 2.7.4.6). Catalysed by nucleoside-diphosphate kinase: ndk.
(5) New starting compound: CDP => dCDP. dCDP + Thioredoxin disulfide + H2O <=> Thioredoxin + CDP (R02024, EC 1.17.4.1). Catalysed by ribonucleoside-diphosphate reductase alpha chain: nrdJ_1.
(6) dCDP <=> dCTP. ATP + dCDP <=> ADP + dCTP (R02326, EC 2.7.4.6). Catalysed by nucleoside-diphosphate kinase: ndk.
(7) New starting compound: UDP => dUDP. Reaction R02018 (nrdJ_1), as in step 1 of reaction sequence 3.
(8) dUDP <=> dUTP. Reaction R02331 (ndk), as in step 2 of reaction sequence 3.

## Further reactions
  Uracil => UMP. UMP + Diphosphate <=> Uracil + 5-Phospho-alpha-D-ribose 1-diphosphate (R00966, EC 2.4.2.9). Catalysed by uracil phosphoribosyltransferase: upp (Pan265_21450).
  UMP => Uridine. UMP + H2O <=> Uridine + Orthophosphate (R00963, EC 3.1.3.5). Catalysed by 5'-nucleotidase / UDP-sugar diphosphatase: yfkN (Pan265_22620).
  dUMP => dUDP. ATP + dUMP <=> ADP + dUDP (R02098, EC 2.7.4.9). Catalysed by dTMP kinase: tmk.
  dUMP => Deoxyuridine. dUMP + H2O <=> Deoxyuridine + Orthophosphate (R02102, EC 3.1.3.5). Catalysed by 5'-nucleotidase / UDP-sugar diphosphatase: yfkN.
  dTMP => Thymidine. dTMP + H2O <=> Thymidine + Orthophosphate (R01569, EC 3.1.3.5). Catalysed by 5'-nucleotidase / UDP-sugar diphosphatase: yfkN.
  dTTP => dTMP. dTTP + H2O <=> dTMP + Diphosphate (R11323, EC 3.6.1.-). Catalysed by nucleoside triphosphate pyrophosphatase: yhdE (Pan265_00540).
  UTP => UMP. UTP + H2O <=> UMP + Diphosphate (R00662, EC 3.6.1.-). Catalysed by nucleoside triphosphate pyrophosphatase: yhdE.
  CTP => CMP. CTP + H2O <=> CMP + Diphosphate (R00515, EC 3.6.1.-). Catalysed by nucleoside triphosphate pyrophosphatase: yhdE.
  Cytosine => Uracil. Cytosine + H2O <=> Uracil + Ammonia (R00974, EC 3.5.4.1). Catalysed by cytosine/creatinine deaminase: tadA_2 (Pan265_22610).
  CMP => Cytidine. CMP + H2O <=> Cytidine + Orthophosphate (R00511, EC 3.1.3.5). Catalysed by 5'-nucleotidase / UDP-sugar diphosphatase: yfkN.
  CMP <=> CDP. ATP + CMP <=> ADP + CDP (R00512, EC 2.7.4.25). Catalysed by CMP/dCMP kinase: cmk (Pan265_12020).
  dCMP => Deoxycytidine. dCMP + H2O <=> Deoxycytidine + Orthophosphate (R01664, EC 3.1.3.5). Catalysed by 5'-nucleotidase / UDP-sugar diphosphatase: yfkN.
  dCMP <=> dCDP. ATP + dCMP <=> ADP + dCDP (R01665, EC 2.7.4.25). Catalysed by CMP/dCMP kinase: cmk.
  2'-Deoxy-5-hydroxymethylcytidine-5'-diphosphate => 2'-Deoxy-5-hydroxymethylcytidine-5'-triphosphate. 2'-Deoxy-5-hydroxymethylcytidine-5'-diphosphate + ATP <=> 2'-Deoxy-5-hydroxymethylcytidine-5'-triphosphate + ADP (R00139, EC 2.7.4.6). Catalysed by nucleoside-diphosphate kinase: ndk.
  dCTP => dUTP. dCTP + H2O <=> dUTP + Ammonia (R02325, EC 3.5.4.13). Catalysed by dCTP deaminase: dcd (Pan265_06540).
  5-Methylcytosine => Thymine. 5-Methylcytosine + H2O <=> Thymine + Ammonia (R01411, EC 3.5.4.1). Catalysed by cytosine/creatinine deaminase: tadA_2.
  2',3'-Cyclic UMP => 3'-UMP. 2',3'-Cyclic UMP + H2O <=> 3'-UMP (R03538, EC 3.1.4.16). Catalysed by 2',3'-cyclic-nucleotide 2'-phosphodiesterase: Pan265_18520.
  2',3'-Cyclic CMP => 3'-CMP. 2',3'-Cyclic CMP + H2O <=> 3'-CMP (R03929, EC 3.1.4.16). Catalysed by 2',3'-cyclic-nucleotide 2'-phosphodiesterase: Pan265_18520.

The pathway described above: Pyrimidine metabolism - Mucisphaera calidilacus
KEGG pathway mcad00240
Class: Metabolism > Nucleotide metabolism

## Modules complete in this genome
  Pyrimidine ribonucleotide biosynthesis, UMP => UDP/UTP,CDP/CTP (M00052)
